Purine synthesis in Paenibacillus lactis 154
Subsystem of AGORA2 Paenibacillus lactis 154, a genome-scale metabolic model of Paenibacillus lactis 154, version 2.01. It holds 12 reactions and 14 genes.
Reactions are grouped by the subsystem they have in other AGORA2 strains.

1. adenylsuccinate lyase, EC 4.3.2.2
   N6-(1,2-Dicarboxyethyl)-AMP ⇌ AMP + Fumarate  (cytoplasm)
   Genes: 743719.3.peg.5688

2. adenylosuccinate lyase, EC 4.3.2.2
   (S)-2-[5-Amino-1-(5-phospho-D-ribosyl)imidazole-4-carboxamido]succinate ⇌ 5-Amino-1-(5-Phospho-D-ribosyl)imidazole-4-carboxamide + Fumarate  (cytoplasm)
   Genes: 743719.3.peg.5688

3. Phosphoribosylaminoimidazolecarboxamide Formyltransferase, EC 2.1.2.3
   10-Formyltetrahydrofolate + 5-Amino-1-(5-Phospho-D-ribosyl)imidazole-4-carboxamide ⇌ 5-Formamido-1-(5-phospho-D-ribosyl)imidazole-4-carboxamide + 5,6,7,8-Tetrahydrofolate  (cytoplasm)
   Genes: 743719.3.5678_12.peg

4. IMP Cyclohydrolase, EC 2.1.2.3, 3.5.4.10
   Water + IMP ⇌ 5-Formamido-1-(5-phospho-D-ribosyl)imidazole-4-carboxamide  (cytoplasm)
   Genes: 743719.3.5678_12.peg

5. Glutamine Phosphoribosyldiphosphate Amidotransferase, EC 2.4.2.14
   L-glutamine + Water + 5-Phospho-alpha-D-ribose 1-diphosphate → L-glutamate + Diphosphate + 5-Phospho-beta-D-ribosylamine  (cytoplasm)
   Genes: 743719.3.5682.peg

6. phosphoribosylglycinamide synthetase, EC 6.3.4.13
   ATP + Glycine + 5-Phospho-beta-D-ribosylamine → ADP + N1-(5-Phospho-D-ribosyl)glycinamide + proton + hydrogenphosphate  (cytoplasm)
   Genes: 743719.3.5677.peg

7. phosphoribosylglycinamide formyltransferase, irreversible, EC 2.1.2.2
   10-Formyltetrahydrofolate + N1-(5-Phospho-D-ribosyl)glycinamide → N2-Formyl-N1-(5-phospho-D-ribosyl)glycinamide + proton + 5,6,7,8-Tetrahydrofolate  (cytoplasm)
   Genes: 743719.3.2975_4.peg or 743719.3.5679_3.peg

8. Phosphoribosylformylglycinamidine Synthase, EC 6.3.5.3
   ATP + N2-Formyl-N1-(5-phospho-D-ribosyl)glycinamide + L-glutamine + Water → ADP + 2-(Formamido)-N1-(5-phospho-D-ribosyl)acetamidine + L-glutamate + proton + hydrogenphosphate  (cytoplasm)
   Genes: 743719.3.5683_5.peg or 743719.3.5684_6.peg or 743719.3.5685_7.peg

9. phosphoribosylaminoimidazole synthase, EC 6.3.3.1
   ATP + 2-(Formamido)-N1-(5-phospho-D-ribosyl)acetamidine → ADP + 5-amino-1-(5-phospho-D-ribosyl)imidazole + 2 proton + hydrogenphosphate  (cytoplasm)
   Genes: 743719.3.5680_8.peg

10. Phosphoribosylaminoimidazole carboxylase, EC 4.1.1.21
   5-amino-1-(5-phospho-D-ribosyl)imidazole + ATP + Bicarbonate → 5-amino-1-(5-phospho-D-ribosyl)imidazole-4-carboxylate + ADP + proton + hydrogenphosphate  (cytoplasm)
   Genes: 743719.3.5689_9.peg or 743719.3.5690_22.peg

11. phosphoribosylaminoimidazolesuccinocarboxamide synthase, EC 6.3.2.6
   5-amino-1-(5-phospho-D-ribosyl)imidazole-4-carboxylate + L-aspartate + ATP → (S)-2-[5-Amino-1-(5-phospho-D-ribosyl)imidazole-4-carboxamido]succinate + ADP + proton + hydrogenphosphate  (cytoplasm)
   Genes: 743719.3.5686_10.peg

12. GAR transformylase-T, EC 2.1.2.-
   ATP + Formate + N1-(5-Phospho-D-ribosyl)glycinamide → ADP + N2-Formyl-N1-(5-phospho-D-ribosyl)glycinamide + proton + hydrogenphosphate  (cytoplasm)
   Genes: g.27495.CDS.3286